Chlorella Ohadii GEM (fayazsoleymani/c_ohadii_GEM): methylerythritol phosphate pathway I
Organism: Chlorella ohadii
7 reactions and 6 genes.

- (E)-4-hydroxy-3-methylbut-2-en-1-yl diphosphate + 2 H+ + 2 Reduced-ferredoxins -> H2O + prenyl diphosphate + 2 Oxidized-ferredoxins in the cytoplasm. dimethylallyl-diphosphate:NAD(P)+ oxidoreductase (EC 1.17.7.4), encoded by KAI7835626.1.
- H+ + 2-C-methyl-D-erythritol 4-phosphate + CTP -> 4-(cytidine 5'-diphospho)-2-C-methyl-D-erythritol + diphosphate in the chloroplast. 2-C-methyl-D-erythritol 4-phosphate cytidylyltransferase;4-diphosphocytidyl-2C-methyl-D-erythritol synthase (EC 2.7.7.60), encoded by KAI7841727.1.
- ATP + 4-(cytidine 5'-diphospho)-2-C-methyl-D-erythritol -> 2-phospho-4-(cytidine 5'-diphospho)-2-C-methyl-D-erythritol + ADP + H+ in the mitochondrion. 4-diphosphocytidyl-2-C-methyl-D-erythritol kinase;4-(cytidine 5'-diphospho)-2-C-methyl-D-erythritol kinase (EC 2.7.1.148), encoded by KAI7843240.1.
- H+ + D-glyceraldehyde 3-phosphate + pyruvate -> CO2 + 1-deoxy-D-xylulose 5-phosphate in the cytoplasm. 1-deoxy-D-xylulose-5-phosphate synthase;1-deoxyxylulose-5-phosphate synthase;1-deoxy-D-xylulose 5-phosphate synthase (EC 2.2.1.7), encoded by KAI7845549.1.
- (E)-4-hydroxy-3-methylbut-2-en-1-yl diphosphate + 2 H+ + 2 Reduced-ferredoxins -> H2O + 2 Oxidized-ferredoxins + isopentenyl diphosphate in the cytoplasm. isopentenyl-diphosphate:NAD(P)+ oxidoreductase (EC 1.17.7.4), encoded by KAI7835626.1.
- 2-phospho-4-(cytidine 5'-diphospho)-2-C-methyl-D-erythritol -> 2-C-methyl-D-erythritol-2,4-cyclodiphosphate + CMP in the chloroplast. 2C-methyl-D-erythritol 2,4-cyclodiphosphate synthase;2-C-methyl-D-erythritol 2,4-cyclodiphosphate synthase (EC 4.6.1.12), encoded by KAI7837806.1.
- 1-deoxy-D-xylulose 5-phosphate + H+ + NADPH -> 2-C-methyl-D-erythritol 4-phosphate + NADP+ in the mitochondrion. 1-deoxy-D-ribulose 5-phosphate reductoisomerase;1-deoxy-D-xylulose 5-phosphate reductoisomerase (EC 1.1.1.267), encoded by KAI7840335.1.

Genes: KAI7835626.1, KAI7841727.1, KAI7843240.1, KAI7845549.1, KAI7837806.1, KAI7840335.1